Organism: Spongiactinospora rosea. Proteins placed by automatic annotation (unreviewed entries).

Sub-pathway: L-cysteine from L-homocysteine and L-serine
Step 1 of 2: cystathionine beta-synthase (EC 4.2.1.22). Genes: DP939_19600 (A0A366LXJ2)
  L-homocysteine + L-serine = L,L-cystathionine + H2O [RHEA:10112]

Pathway: L-cysteine biosynthesis (amino-acid biosynthesis) in Spongiactinospora rosea.
